MapMan bin: Cell wall organisation > callose > regulatory beta-1,3 glucanase (BG_ppap)
Species: Acer truncatum
Database: MapMan bin assignment (PLAZA 5.0)
Identifier: 21.7.3
Parent bin: Cell wall organisation > callose

Genes assigned to this bin (1):
- Atru.chr9.1861
